Malonyl-CoA biosynthesis in Taphrina deformans PYCC 5710

Class: Lipid metabolism. Proteins placed by automatic annotation (unreviewed entries).

Sub-pathway: malonyl-CoA from acetyl-CoA
Step 1 of 1: biotin carboxylase (EC 6.3.4.14); acetyl-CoA carboxylase (EC 6.4.1.2). Genes: TAPDE_002982 (R4XAK5)
  N(6)-biotinyl-L-lysyl-[protein] + hydrogencarbonate + ATP = N(6)-carboxybiotinyl-L-lysyl-[protein] + ADP + phosphate + H(+) [RHEA:13501]
  hydrogencarbonate + acetyl-CoA + ATP = malonyl-CoA + ADP + phosphate + H(+) [RHEA:11308]
